L-methionine biosynthesis via de novo pathway in Methylobacterium currus

Class: Amino-acid biosynthesis. Proteins placed by automatic annotation (unreviewed entries).

Sub-pathway: L-homoserine from L-aspartate
Step 1 of 3: aspartate kinase (EC 2.7.2.4). Genes: DA075_19550 (A0A2R4WMQ2)
  L-aspartate + ATP = 4-phospho-L-aspartate + ADP [RHEA:23776]
Step 2 of 3: aspartate-semialdehyde dehydrogenase (EC 1.2.1.11). Genes: asd (DA075_24690, A0A2R4WQ66)
  L-aspartate 4-semialdehyde + phosphate + NADP(+) = 4-phospho-L-aspartate + NADPH + H(+) [RHEA:24284]

Sub-pathway: L-methionine from L-homocysteine (MetH route)
Step 1 of 1: methionine synthase (EC 2.1.1.13). Genes: DA075_25910 (A0A2R4WQY0)
  (6S)-5-methyl-5,6,7,8-tetrahydrofolate + L-homocysteine = (6S)-5,6,7,8-tetrahydrofolate + L-methionine [RHEA:11172]

Sub-pathway: O-acetyl-L-homoserine from L-homoserine
Step 1 of 1: homoserine O-acetyltransferase (EC 2.3.1.31). Genes: metXA (DA075_11825, A0A2R4WJ01)
  L-homoserine + acetyl-CoA = O-acetyl-L-homoserine + CoA [RHEA:13701]

Not placed at a step:
Other members. Genes: DA075_28645 (A0A2R4WS28)
